Organism: Erythrobacter aureus. Proteins placed by automatic annotation (unreviewed entries).

Sub-pathway: 7,8-diaminononanoate from 8-amino-7-oxononanoate (SAM route)
Step 1 of 1: adenosylmethionine--8-amino-7-oxononanoate transaminase (EC 2.6.1.62). Genes: bioA (DVR09_06870, A0A345YDU5)
  (8S)-8-amino-7-oxononanoate + S-adenosyl-L-methionine = S-adenosyl-4-methylsulfanyl-2-oxobutanoate + (7R,8S)-7,8-diammoniononanoate [RHEA:16861]

Sub-pathway: biotin from 7,8-diaminononanoate
Step 1 of 2: dethiobiotin synthase (EC 6.3.3.3). Genes: bioD (DVR09_06865, A0A345YDU4)
  (7R,8S)-7,8-diammoniononanoate + CO2 + ATP = (4R,5S)-dethiobiotin + ADP + phosphate + 3 H(+) [RHEA:15805]
  (7R,8S)-8-amino-7-(carboxyamino)nonanoate + ATP = (4R,5S)-dethiobiotin + ADP + phosphate + H(+) [RHEA:63684]
Step 2 of 2: biotin synthase (EC 2.8.1.6). Genes: bioB (DVR09_08270, A0A345YEI2)
  (4R,5S)-dethiobiotin + (sulfur carrier)-SH + 2 reduced [2Fe-2S]-[ferredoxin] + 2 S-adenosyl-L-methionine = (sulfur carrier)-H + biotin + 2 5'-deoxyadenosine + 2 L-methionine + 2 oxidized [2Fe-2S]-[ferredoxin] [RHEA:22060]

Pathway: biotin biosynthesis (cofactor biosynthesis) in Erythrobacter aureus.
